(R,R)-butane-2,3-diol biosynthesis in Neobacillus bataviensis LMG 21833

Class: Polyol metabolism. Proteins placed by automatic annotation (unreviewed entries).

Sub-pathway: (R,R)-butane-2,3-diol from pyruvate
Step 2 of 3: acetolactate decarboxylase (EC 4.1.1.5). Genes: BABA_24824 (K6BXD3)
  (2S)-2-acetolactate + H(+) = (R)-acetoin + CO2 [RHEA:21580]
